FAD biosynthesis in Flavobacterium cutihirudinis

Class: Cofactor biosynthesis. Proteins placed by automatic annotation (unreviewed entries).

Sub-pathway: FAD from FMN
Step 1 of 1: FAD synthase (EC 2.7.7.2); riboflavin kinase (EC 2.7.1.26). Genes: BD847_1471 (A0A3D9FVJ7)
  FMN + ATP + H(+) = FAD + diphosphate [RHEA:17237]
  riboflavin + ATP = FMN + ADP + H(+) [RHEA:14357]
